One subsystem of EMBL GEMs Halobacillus halophilus DSM 2266 type strain DSM 2266, a genome-scale metabolic model of Halobacillus halophilus DSM 2266 type strain DSM 2266: 75 reactions and 72 genes.
The model file names no subsystems; reactions are grouped by the subsystem or pathway that their identifiers have in BiGG, VMH, KEGG or MetaCyc, so a group may be only a fragment of its pathway.

1. 5-dehydro-D-gluconate reductase, EC 1.1.1.69
   5-Dehydro-D-gluconate + H+ + Nicotinamide adenine dinucleotide phosphate - reduced <=> D-Gluconate + Nicotinamide adenine dinucleotide phosphate  (cytosol)
   Genes: WP_014642068.1

2. Gluconokinase, EC 2.7.1.12
   ATP + D-Gluconate => 6-Phospho-D-gluconate + ADP + H+  (cytosol)
   Genes: WP_014641780.1

3. N-acetylmuramate 6-phosphate hydrolase, EC 4.2.1.126
   N-acetylmuramate 6-phosphate + H2O => N-Acetyl-D-glucosamine 6-phosphate + D-Lactate  (cytosol)
   Genes: WP_014644380.1

4. N-acetylglucosamine-6-phosphate deacetylase, EC 3.5.1.25
   N-Acetyl-D-glucosamine 6-phosphate + H2O => Acetate + D-Glucosamine 6-phosphate  (cytosol)
   Genes: WP_014641991.1

5. Glucosamine-6-phosphate deaminase, EC 3.5.99.6
   D-Glucosamine 6-phosphate + H2O => D-Fructose 6-phosphate + Ammonium  (cytosol)
   Genes: WP_014641992.1

6. Mannitol-1-phosphate 5-dehydrogenase, EC 1.1.1.17
   D-Mannitol 1-phosphate + Nicotinamide adenine dinucleotide <=> D-Fructose 6-phosphate + H+ + Nicotinamide adenine dinucleotide - reduced  (cytosol)
   Genes: WP_014642154.1

7. Mannose-6-phosphate isomerase, EC 5.3.1.8
   D-Mannose 6-phosphate <=> D-Fructose 6-phosphate  (cytosol)
   Genes: WP_014644720.1

8. N-acetylmannosamine 6-phosphate epimerase, EC 5.1.3.9
   N-Acetyl-D-mannosamine 6-phosphate <=> N-Acetyl-D-glucosamine 6-phosphate  (cytosol)

9. Aldehyde dehydrogenase (propanal, NADP)
   H2O + Nicotinamide adenine dinucleotide phosphate + Propanal => 2 H+ + Nicotinamide adenine dinucleotide phosphate - reduced + Propionate (n-C3:0)  (cytosol)
   Genes: WP_014645072.1

10. Acetate-CoA ligase (ADP-forming), EC 6.2.1.13
   ATP + Coenzyme A + Propionate (n-C3:0) => ADP + Phosphate + Propanoyl-CoA  (cytosol)
   Genes: WP_014643406.1

11. 2-methylcitrate synthase, EC 2.3.3.5
   H2O + Oxaloacetate + Propanoyl-CoA => 2-Methylcitrate + Coenzyme A + H+  (cytosol)

12. 2-methylcitrate dehydratase, EC 4.2.1.79
   2-Methylcitrate => Cis-2-Methylaconitate + H2O  (cytosol)

13. 2-methylisocitrate dehydratase, EC 4.2.1.99
   Cis-2-Methylaconitate + H2O <=> Methylisocitrate  (cytosol)
   Genes: WP_014645050.1

14. Methylisocitrate lyase, EC 4.1.3.30
   Methylisocitrate <=> Pyruvate + Succinate  (cytosol)

15. 3-oxoacid CoA-transferase (Succinyl-CoA: 3-methylbutanoate)
   Succinyl-CoA + 3-Methylbutanoic acid <=> Succinate + Isovaleryl-CoA  (cytosol)

16. 4-methyl-2-oxopentaoate dehydrogenase (ferredoxin)
   4-Methyl-2-oxopentanoate + Coenzyme A + Ferredoxin (oxidized form 4:2) <=> CO2 + H+ + Isovaleryl-CoA + Ferredoxin (reduced form 4:2)  (cytosol)

17. 3-methyl-2-oxopentanoate dehydrogenase (ferredoxin)
   (S)-3-Methyl-2-oxopentanoate + Coenzyme A + Ferredoxin (oxidized form 4:2) <=> CO2 + H+ + 2-Methylbutanoyl-CoA + Ferredoxin (reduced form 4:2)  (cytosol)

18. Phosphate acetyltransferase, EC 2.3.1.8
   Phosphate + Propanoyl-CoA => Coenzyme A + Propanoyl phosphate  (cytosol)
   Genes: WP_014644881.1

19. Propionate kinase, EC 2.7.2.15
   ADP + Propanoyl phosphate <=> ATP + Propionate (n-C3:0)  (cytosol)
   Genes: WP_014644022.1

20. Aldehyde dehydrogenase (butanal, NAD)
   Butanal + H2O + Nicotinamide adenine dinucleotide => Butyrate (n-C4:0) + 2 H+ + Nicotinamide adenine dinucleotide - reduced  (cytosol)
   Genes: WP_014641610.1

21. Allantoate amidohydrolase, EC 3.5.3.9
   Allantoate + 2 H+ + 2 H2O => CO2 + 2 Ammonium + (-)-Ureidoglycolate  (cytosol)
   Genes: WP_014641790.1 or WP_014641827.1

22. N-acetyl-D-mannosamine kinase, EC 2.7.1.60
   N-Acetyl-D-mannosamine + ATP => N-Acetyl-D-mannosamine 6-phosphate + ADP + H+  (cytosol)
   Genes: WP_014644269.1

23. L-fucose isomerase, EC 5.3.1.3
   D Arabinose <=> D-Ribulose  (cytosol)
   Genes: WP_014643358.1

24. 3,5-cyclic-nucleotide phosphodiesterase
   H2O + Cyclic diguanosine monophosphate => H+ + 5-Phosphoguanylyl(3->5)guanosine  (cytosol)
   Genes: WP_014641306.1 or WP_014641510.1 or WP_014643285.1 or WP_014644065.1 or WP_014644998.1 or WP_014645009.1

25. Deoxyribokinase, EC 2.7.1.15
   ATP + Deoxyribose => 2-Deoxy-D-ribose 5-phosphate + ADP + H+  (cytosol)
   Genes: WP_014645321.1

26. Deoxyribose-phosphate aldolase, EC 4.1.2.4
   2-Deoxy-D-ribose 5-phosphate => Acetaldehyde + Glyceraldehyde 3-phosphate  (cytosol)
   Genes: WP_014643804.1

27. Aldehyde dehydrogenase (acetaldehyde, NAD), EC 1.2.1.5
   Acetaldehyde + H2O + Nicotinamide adenine dinucleotide => Acetate + 2 H+ + Nicotinamide adenine dinucleotide - reduced  (cytosol)
   Genes: WP_014641610.1 or WP_014642171.1 or WP_014643668.1 or WP_014645072.1

28. Aldehyde dehydrogenase (acetaldehyde, NADP), EC 1.2.1.5
   Acetaldehyde + H2O + Nicotinamide adenine dinucleotide phosphate => Acetate + 2 H+ + Nicotinamide adenine dinucleotide phosphate - reduced  (cytosol)
   Genes: WP_014645072.1

29. Tagatose-bisphosphate aldolase, EC 4.1.2.40
   D-Tagatose 1,6-biphosphate <=> Dihydroxyacetone phosphate + Glyceraldehyde 3-phosphate  (cytosol)

30. Alkaline phosphatase, EC 3.1.3.2
   Dihydroxyacetone phosphate + H2O => Dihydroxyacetone + Phosphate  (cytosol)
   Genes: WP_014641833.1

31. Phosphopentomutase 2 (deoxyribose), EC 5.4.2.7
   2-Deoxy-D-ribose 1-phosphate <=> 2-Deoxy-D-ribose 5-phosphate  (cytosol)
   Genes: WP_014643592.1

32. Fatty acid oxidation (Butanoyl-CoA )
   Butanoyl-CoA + Flavin adenine dinucleotide oxidized + H2O + Nicotinamide adenine dinucleotide => Acetoacetyl-CoA + Flavin adenine dinucleotide reduced + H+ + Nicotinamide adenine dinucleotide - reduced  (cytosol)

33. Beta-fructofuranosidase, EC 3.2.1.26
   H2O + Sucrose 6-phosphate => D-Fructose + D-Glucose 6-phosphate  (cytosol)
   Genes: WP_014642508.1 or WP_014645004.1

34. Hexokinase (D-fructose:ATP), EC 2.7.1.4
   ATP + D-Fructose => ADP + D-Fructose 6-phosphate + H+  (cytosol)
   Genes: WP_014645005.1

35. Xylose isomerase, EC 5.3.1.5
   D-Glucose <=> D-Fructose  (cytosol)
   Genes: WP_014642221.1

36. Phosphoglucomutase, EC 5.4.2.5
   D-Glucose 1-phosphate <=> D-Glucose 6-phosphate  (cytosol)
   Genes: WP_014641469.1

37. Alpha,alpha-trehalose-phosphate synthase (UDP-forming), EC 2.4.1.15
   D-Glucose 6-phosphate + UDPglucose => H+ + Alpha,alpha'-Trehalose 6-phosphate + UDP  (cytosol)

38. Trehalose-6-phosphate hydrolase, EC 3.2.1.93
   H2O + Alpha,alpha'-Trehalose 6-phosphate => D-Glucose 6-phosphate + D-Glucose  (cytosol)
   Genes: WP_014642522.1 or WP_041601772.1

39. Formyl-CoA Transferase, EC 2.8.3.16
   Formyl-CoA + Oxalate <=> Formate + Oxalyl-CoA  (cytosol)
   Genes: WP_041601195.1

40. Fructose-1-phosphate kinase, EC 2.7.1.56
   ATP + D-Fructose 1-phosphate => ADP + D-Fructose 1,6-bisphosphate + H+  (cytosol)
   Genes: WP_014644225.1

41. A-galactosidase (melibiose), EC 3.2.1.22
   H2O + Melibiose => D-Galactose + D-Glucose  (cytosol)
   Genes: WP_014644759.1 or WP_014645209.1

42. Galactokinase, EC 2.7.1.6
   ATP + D-Galactose <=> ADP + Alpha-D-Galactose 1-phosphate + H+  (cytosol)
   Genes: WP_014644680.1 or WP_014644758.1

43. Glycerol dehydrogenase, EC 1.1.1.6
   Glycerol + Nicotinamide adenine dinucleotide => Dihydroxyacetone + H+ + Nicotinamide adenine dinucleotide - reduced  (cytosol)
   Genes: WP_014643621.1 or WP_014644538.1

44. Glycerol kinase, EC 2.7.1.30
   ATP + Glycerol => ADP + Glycerol 3-phosphate + H+  (cytosol)
   Genes: WP_014644262.1

45. Hydroxypyruvate reductase (NADH), EC 1.1.1.81
   H+ + Hydroxypyruvate + Nicotinamide adenine dinucleotide - reduced => (R)-Glycerate + Nicotinamide adenine dinucleotide  (cytosol)
   Genes: WP_014644141.1

46. Hydroxypyruvate reductase (NADPH), EC 1.1.1.81
   H+ + Hydroxypyruvate + Nicotinamide adenine dinucleotide phosphate - reduced => (R)-Glycerate + Nicotinamide adenine dinucleotide phosphate  (cytosol)
   Genes: WP_014644141.1

47. Ketoinositol reductase
   Myo-Inositol + Nicotinamide adenine dinucleotide phosphate <=> H+ + Nicotinamide adenine dinucleotide phosphate - reduced + 2-Inosose  (cytosol)
   Genes: WP_014645316.1 or WP_041601747.1

48. B-galactosidase, EC 3.2.1.23
   H2O + Lactose => D-Galactose + D-Glucose  (cytosol)
   Genes: WP_014644743.1 or WP_014644754.1

49. Lactaldehyde dehydrogenase, EC 1.2.1.22
   H2O + L-Lactaldehyde + Nicotinamide adenine dinucleotide => 2 H+ + L-Lactate + Nicotinamide adenine dinucleotide - reduced  (cytosol)
   Genes: WP_014641321.1 or WP_014641610.1 or WP_014645072.1

50. Lacaldehyde reductase (S-propane-1,2-diol forming), EC 1.1.1.77
   H+ + L-Lactaldehyde + Nicotinamide adenine dinucleotide - reduced <=> (S)-Propane-1,2-diol + Nicotinamide adenine dinucleotide  (cytosol)
   Genes: WP_014643668.1

51. Maltodextrin glucosidase (maltoheptaose), EC 3.2.1.20
   H2O + Maltoheptaose => D-Glucose + Maltohexaose  (cytosol)
   Genes: WP_014644347.1 or WP_014644402.1 or WP_014645209.1

52. Maltodextrin glucosidase (maltohexaose), EC 3.2.1.20
   H2O + Maltohexaose => D-Glucose + Maltopentaose  (cytosol)
   Genes: WP_014644347.1 or WP_014644402.1 or WP_014645209.1

53. Maltodextrin glucosidase (maltopentaose), EC 3.2.1.74
   H2O + Maltopentaose => D-Glucose + Maltotetraose  (cytosol)
   Genes: WP_014644347.1 or WP_014644402.1 or WP_014645209.1

54. Maltodextrin glucosidase (maltotetraose)
   H2O + Maltotetraose => D-Glucose + Maltotriose  (cytosol)
   Genes: WP_014644347.1 or WP_014644402.1 or WP_014645209.1

55. Maltodextrin glucosidase (maltotriose), EC 3.2.1.20
   H2O + Maltotriose => D-Glucose + Maltose  (cytosol)
   Genes: WP_014644347.1 or WP_014644402.1 or WP_014645209.1

56. Maltodextrin phosphorylase (maltoheptaose), EC 2.4.1.1
   Maltoheptaose + Phosphate <=> D-Glucose 1-phosphate + Maltohexaose  (cytosol)

57. Methylmalonyl-CoA mutase, EC 5.4.99.2
   Succinyl-CoA => (R)-Methylmalonyl-CoA  (cytosol)
   Genes: WP_014643680.1 and WP_041601355.1

58. Methylmalonyl-CoA epimerase, EC 5.1.99.1
   (R)-Methylmalonyl-CoA <=> (S)-Methylmalonyl-CoA  (cytosol)
   Genes: WP_014641487.1

59. Methylmalonyl-CoA decarboxylase, EC 4.1.1.9
   H+ + (S)-Methylmalonyl-CoA => CO2 + Propanoyl-CoA  (cytosol)

60. 2-Oxobutanoate formate lyase, EC 2.3.1.54
   2-Oxobutanoate + Coenzyme A => Formate + Propanoyl-CoA  (cytosol)
   Genes: WP_014643210.1 and WP_014643212.1

61. 2-oxopent-4-enoate hydratase, EC 4.2.1.80
   H2O + 2-Oxopent-4-enoate => 4-Hydroxy-2-oxopentanoate  (cytosol)

62. 4-hydroxy-2-oxopentanoate aldolase, EC 4.1.3.39
   4-Hydroxy-2-oxopentanoate => Acetaldehyde + Pyruvate  (cytosol)

63. Phosphofructokinase, EC 2.7.1.56
   ATP + D-Tagatose 6-phosphate => ADP + H+ + D-Tagatose 1,6-biphosphate  (cytosol)
   Genes: WP_014643997.1

64. Phosphoglycolate phosphatase, EC 3.1.3.18
   2-Phosphoglycolate + H2O => Glycolate + Phosphate  (cytosol)
   Genes: WP_014642245.1 or WP_014644266.1

65. Phosphomannomutase, EC 5.4.2.8
   D-Mannose 1-phosphate <=> D-Mannose 6-phosphate  (cytosol)
   Genes: WP_014644719.1

66. Mannose 6-phosphate phosphatase
   H2O + D-Mannose 6-phosphate => D-Mannose + Phosphate  (cytosol)
   Genes: WP_014644144.1

67. Hexokinase (D-mannose:ATP), EC 2.7.1.7
   ATP + D-Mannose => ADP + H+ + D-Mannose 6-phosphate  (cytosol)

68. Phosphopentomutase, EC 5.4.2, 5.4.2.2, 5.4.2.7
   Alpha-D-Ribose 1-phosphate <=> Alpha-D-Ribose 5-phosphate  (cytosol)
   Genes: WP_014643592.1

69. Ribokinase, EC 2.7.1.15
   ATP + D-Ribose => ADP + H+ + Alpha-D-Ribose 5-phosphate  (cytosol)
   Genes: WP_014645321.1

70. Sucrose hydrolyzing enzyme, EC 3.2.1.48
   H2O + Sucrose => D-Fructose + D-Glucose  (cytosol)
   Genes: WP_014642508.1 or WP_014644402.1

71. UDPglucose 4-epimerase, EC 5.1.3.2
   UDPglucose <=> UDPgalactose  (cytosol)
   Genes: WP_014641711.1 or WP_014641715.1 or WP_014642229.1 or WP_014642265.1 or WP_014644334.1 or WP_014644657.1 or WP_014644757.1

72. UDP-D-glucuronate pyrophosphohydrolase (periplasm)
   H2O + UDP-D-glucuronate => D-Glucuronate 1-phosphate + 2 H+ + UMP  (periplasm)

73. Glucuronate 1-phosphate phosphatase (periplasm)
   D-Glucuronate 1-phosphate + H2O => D-Glucuronate + Phosphate  (periplasm)

74. Xylose isomerase, EC 5.3.1.5
   D-Xylose <=> D-Xylulose  (cytosol)
   Genes: WP_014642221.1

75. Xylulokinase, EC 2.7.1.17
   ATP + D-Xylulose => ADP + H+ + D-Xylulose 5-phosphate  (cytosol)
   Genes: WP_014641855.1 or WP_014642222.1

Subsystem: Alternate Carbon Metabolism